# Periweissella cryptocerci 26KH-42

Carbohydrate-active enzymes of this genome, by CAZy family (locus or protein name [GenBank protein]).
Taxonomy ID: 2506420
Lineage: cellular organisms; Bacteria; Bacillati; Bacillota; Bacilli; Lactobacillales; Lactobacillaceae; Periweissella
Glycoside Hydrolases (GH) in 24 proteins; GlycosylTransferases (GT) in 23 proteins; Carbohydrate Esterases (CE) in 2 proteins; Carbohydrate-Binding Modules (CBM) in 10 proteins

GH1 (3): EQG49_08320 [QBO36475.1]; EQG49_08330 [QBO36477.1]; EQG49_11340 [QBO37001.1]
GH5 (1): EQG49_04655 [QBO35805.1]
GH13 (3): EQG49_01290 (TreC) [QBO35183.1]; EQG49_00055 (PulA) [QBO34947.1]; EQG49_07740 [QBO36360.1]
GH24 (1): EQG49_02245 [QBO35367.1]
GH24+CBM50 (1): EQG49_04145 [QBO35708.1]
GH25 (1): EQG49_01485 [QBO35222.1]
GH43+CBM91 (2): EQG49_10865 [QBO36908.1]; EQG49_08710 [QBO36550.1]
GH65 (1): EQG49_07635 [QBO36339.1]
GH73 (4): EQG49_07405 [QBO37477.1]; EQG49_04860 [QBO35842.1]; EQG49_09870 [QBO37497.1]; EQG49_09040 [QBO37484.1]
GH170 (1): EQG49_05930 [QBO36034.1]
GHnc (4): EQG49_03330 [QBO35557.1]; EQG49_09290 [QBO36650.1]; EQG49_03740 [QBO35631.1]; EQG49_12840 [QBO37283.1]
GT2 (8): EQG49_03595 [QBO35606.1]; EQG49_06395 [QBO36112.1]; EQG49_09045 (fragment) [QBO36609.1]; EQG49_06575 [QBO36146.1]; EQG49_03605 [QBO35608.1]; EQG49_11740 [QBO37076.1]; EQG49_00710 [QBO35075.1]; EQG49_11750 [QBO37078.1]
GT4 (4): EQG49_11730 [QBO37074.1]; EQG49_11735 [QBO37075.1]; EQG49_09320 [QBO36656.1]; EQG49_09420 [QBO36662.1]
GT5 (1): EQG49_07730 (GlgA) [QBO36358.1]
GT28 (1): EQG49_02645 (MurG) [QBO35441.1]
GT35 (1): EQG49_07735 [QBO36359.1]
GT51 (2): EQG49_02605 [QBO35433.1]; EQG49_10965 [QBO36927.1]
GT111 (1): EQG49_09100 [QBO36619.1]
GT113 (1): EQG49_01280 [QBO35181.1]
GT119 (2): EQG49_10735 [QBO36884.1]; EQG49_09825 [QBO37495.1]
GT122 (1): EQG49_11745 [QBO37077.1]
GTnc (1): EQG49_11755 [QBO37079.1]
CE4 (1): EQG49_05680 [QBO35985.1]
CE9 (1): EQG49_04910 (NagA) [QBO35852.1]
CBM34+GH13 (1): EQG49_02610 [QBO35434.1]
CBM48+GH13 (1): EQG49_07715 (GlgB) [QBO36355.1]
CBM50 (4): EQG49_07930 [QBO37479.1]; EQG49_08085 [QBO36428.1]; EQG49_11855 [QBO37098.1]; EQG49_08145 [QBO36440.1]
CBM50+CBM50 (1): EQG49_13120 [QBO37337.1]